Pantothenate and CoA biosynthesis - Ornithodoros turicata (relapsing fever tick)
KEGG pathway oti00770
Organism: Ornithodoros turicata (relapsing fever tick) (Eukaryotes > Animals > other Arthropods > Chelicerates)
Genes are placed on KEGG's reference pathway by orthology. The organism may not use every step.
Only part of this genome's gene assignments is listed here.
Class: Metabolism > Metabolism of cofactors and vitamins

Pyrimidine degradation, uracil => beta-alanine, thymine => 3-aminoisobutanoate (module M00046, complete in this genome)
1. Uracil <=> 5,6-Dihydrouracil. 5,6-Dihydrouracil + NADP+ <=> Uracil + NADPH + H+ (R00978, EC 1.3.1.2). Catalysed by dihydropyrimidine dehydrogenase (NADP+): su(r) (135391115).
2. 5,6-Dihydrouracil => 3-Ureidopropionate. 5,6-Dihydrouracil + H2O <=> 3-Ureidopropionate (R02269, EC 3.5.2.2). Catalysed by dihydropyrimidinase: 135391276.
3. 3-Ureidopropionate => beta-Alanine. 3-Ureidopropionate + H2O <=> beta-Alanine + CO2 + Ammonia (R00905, EC 3.5.1.6). Catalysed by beta-ureidopropionase: 135370516.
4. New starting compound: Thymine => (R)-5,6-Dihydrothymine. (R)-5,6-Dihydrothymine + NADP+ <=> Thymine + NADPH + H+ (R01415, EC 1.3.1.2). Catalysed by dihydropyrimidine dehydrogenase (NADP+): su(r).
5. (R)-5,6-Dihydrothymine => (R)-3-Ureidoisobutyrate. (R)-5,6-Dihydrothymine + H2O <=> (R)-3-Ureidoisobutyrate (R03055, EC 3.5.2.2). Catalysed by dihydropyrimidinase: 135391276.
6. (R)-3-Ureidoisobutyrate => (R)-3-Amino-2-methylpropanoate. (R)-3-Ureidoisobutyrate + H2O <=> (R)-3-Amino-2-methylpropanoate + CO2 + Ammonia (R04666, EC 3.5.1.6). Catalysed by beta-ureidopropionase: 135370516.

Further reactions
- Pantothenate => D-4'-Phosphopantothenate. ATP + Pantothenate <=> ADP + D-4'-Phosphopantothenate (R03018, EC 2.7.1.33). Catalysed by type II pantothenate kinase: fbl (135377403).
- Pantetheine => Pantetheine 4'-phosphate. ATP + Pantetheine <=> ADP + Pantetheine 4'-phosphate (R02971, EC 2.7.1.33). Catalysed by type II pantothenate kinase: fbl.
- N-((R)-Pantothenoyl)-L-cysteine => (R)-4'-Phosphopantothenoyl-L-cysteine. ATP + N-((R)-Pantothenoyl)-L-cysteine <=> ADP + (R)-4'-Phosphopantothenoyl-L-cysteine (R04391, EC 2.7.1.33). Catalysed by type II pantothenate kinase: fbl.

Modules complete in this genome
- Pyrimidine degradation, uracil => beta-alanine, thymine => 3-aminoisobutanoate (M00046)
